L-proline biosynthesis in Streptomyces kasugaensis

Class: Amino-acid biosynthesis. Proteins placed by automatic annotation (unreviewed entries).

Sub-pathway: L-glutamate 5-semialdehyde from L-glutamate
Step 1 of 2: glutamate 5-kinase (EC 2.7.2.11). Genes: proB (EYS09_05810, A0A4Q9HZ20)
  L-glutamate + ATP = L-glutamyl 5-phosphate + ADP [RHEA:14877]
Step 2 of 2: glutamate-5-semialdehyde dehydrogenase (EC 1.2.1.41). Genes: proA (EYS09_05800, A0A4Q9HZ88)
  L-glutamate 5-semialdehyde + phosphate + NADP(+) = L-glutamyl 5-phosphate + NADPH + H(+) [RHEA:19541]

Sub-pathway: L-proline from L-glutamate 5-semialdehyde
Step 1 of 1: pyrroline-5-carboxylate reductase (EC 1.5.1.2). Genes: proC (EYS09_28960, A0A4Q9HN28)
  L-proline + NAD(+) = (S)-1-pyrroline-5-carboxylate + NADH + 2 H(+) [RHEA:14105]
  L-proline + NADP(+) = (S)-1-pyrroline-5-carboxylate + NADPH + 2 H(+) [RHEA:14109]

Not placed at a step:
Other members. Genes: rocD (EYS09_33875, A0A4Q9HKT7)
